Protein biosynthesis > organelle machinery > mitochondrial ribosome biogenesis > small ribosomal subunit proteome > component uS10m
Marchantia polymorpha, MapMan bin assignment (MapMan store resource 538)

Identifier: 17.6.1.3.9
Parent bin: Protein biosynthesis > organelle machinery > mitochondrial ribosome biogenesis > small ribosomal subunit proteome

Genes assigned to this bin (1):
- yp_009479691.1
